Heme O biosynthesis in Aureimonas jatrophae

Class: Porphyrin-containing compound metabolism. Proteins placed by automatic annotation (unreviewed entries).

Sub-pathway: heme O from protoheme
Step 1 of 1: heme o synthase (EC 2.5.1.141). Genes: ctaB (SAMN05192530_103222, A0A1H0GP29)
  heme b + (2E,6E)-farnesyl diphosphate + H2O = Fe(II)-heme o + diphosphate [RHEA:28070]
